Pathway: alpha-Linolenic acid metabolism - Pontibacillus sp. HMF3514
KEGG pathway pof00592
Organism: Pontibacillus sp. HMF3514 (Prokaryotes > Bacteria > Bacilli > Pontibacillus)
The steps and any description are KEGG's general ones. This genome's genes are matched to them by orthology.
Class: Metabolism > Lipid metabolism

Reactions:
* 3-Oxo-OPC8-CoA => OPC6-CoA. OPC6-CoA + Acetyl-CoA <=> CoA + 3-Oxo-OPC8-CoA (R07891, EC 2.3.1.16). Catalysed by acetyl-CoA acyltransferase: GS400_04265, GS400_16115.
* 3-Oxo-OPC6-CoA => OPC4-CoA. OPC4-CoA + Acetyl-CoA <=> CoA + 3-Oxo-OPC6-CoA (R07895, EC 2.3.1.16). Catalysed by acetyl-CoA acyltransferase: GS400_04265, GS400_16115.
* 3-Oxo-OPC4-CoA => (+)-7-Isojasmonic acid CoA. (+)-7-Isojasmonic acid CoA + Acetyl-CoA <=> CoA + 3-Oxo-OPC4-CoA (R07899, EC 2.3.1.16). Catalysed by acetyl-CoA acyltransferase: GS400_04265, GS400_16115.
